Organism: Balnearium lithotrophicum. Proteins placed by automatic annotation (unreviewed entries).

Sub-pathway: XMP from IMP
Step 1 of 1: IMP dehydrogenase (EC 1.1.1.205). Genes: guaB (SAMN06269117_1125, A0A521CDH9)
  IMP + NAD(+) + H2O = XMP + NADH + H(+) [RHEA:11708]

Pathway: XMP biosynthesis via de novo pathway (purine metabolism) in Balnearium lithotrophicum.
